Pathway: Cyanoamino acid metabolism - Spiroplasma poulsonii
KEGG pathway spou00460
Organism: Spiroplasma poulsonii (Prokaryotes > Bacteria > Mycoplasmatota > Spiroplasma)
Derived from the reference map by orthology, which does not show that the pathway is active here.
Only part of this genome's gene assignments is listed here.
Class: Metabolism > Metabolism of other amino acids

Reactions
  L-Aspartate => L-Asparagine. ATP + L-Aspartate + Ammonia <=> AMP + Diphosphate + L-Asparagine (R00483, EC 6.3.1.1). Catalysed by aspartate--ammonia ligase: MNU24_04935.
